One subsystem of AGORA2 Pediococcus acidilactici ERR2221333, a genome-scale metabolic model of Pediococcus acidilactici ERR2221333, version 2.01: 12 reactions and 18 genes.
Reactions are grouped by the subsystem they have in other AGORA2 strains.

- N-acetylneuraminate -> N-acetyl-D-mannosamine + Pyruvate in the cytoplasm. N-Acetylneuraminate lyase (EC 4.1.3.3), encoded by ERR2221333.contigs.RAST.CDS.176 or ERR2221333.contigs.RAST.CDS.177 or ERR2221333.contigs.RAST.CDS.140.
- N-acetyl-D-mannosamine + ATP -> N-acetyl-D-mannosamine 6-phosphate(2-) + ADP + H+ in the cytoplasm. N-Acetyl-D-Mannosamine Kinase (EC 2.7.1.60), encoded by ERR2221333.contigs.RAST.CDS.154 or ERR2221333.contigs.RAST.CDS.137.
- N-acetyl-D-mannosamine 6-phosphate(2-) <-> N-acetyl-D-glucosamine 6-phosphate(2-) in the cytoplasm. N-acetylmannosamine 6-phosphate epimerase (EC 5.1.3.9), encoded by ERR2221333.contigs.RAST.CDS.136.
- N-acetyl-D-glucosamine 6-phosphate(2-) + H2O -> Acetate + D-Glucosamine 6-phosphate in the cytoplasm. N-Acetylglucosamine-6-Phosphate Deacetylase (EC 3.5.1.25), encoded by ERR2221333.contigs.RAST.CDS.970 or ERR2221333.contigs.RAST.CDS.1085.
- D-Glucosamine 6-phosphate + H2O -> D-Fructose 6-phosphate + Ammonium in the cytoplasm. Glucosamine-6-Phosphate Deaminase (EC 3.5.99.6), encoded by ERR2221333.contigs.RAST.CDS.424.
- D-Fructose 6-phosphate + L-glutamine -> D-Glucosamine 6-phosphate + L-glutamate in the cytoplasm. Glutamine-Fructose-6-Phosphate Transaminase (EC 2.6.1.16), encoded by ERR2221333.contigs.RAST.CDS.771 or ERR2221333.contigs.RAST.CDS.761.
- H2O + UDP-N-acetyl-alpha-D-glucosamine(2-) <-> N-acetyl-D-mannosamine + H+ + UDP in the cytoplasm. UDP-N-acetyl-D-glucosamine 2-epimerase (Hydrolysis) (EC 3.2.1.183, 5.1.3.14, 5.1.3.7), encoded by ERR2221333.contigs.RAST.CDS.910.
- N-Acetyl-D-glucosamine 1-phosphate + H+ + UTP -> Diphosphate + UDP-N-acetyl-alpha-D-glucosamine(2-) in the cytoplasm. UDP-N-Acetylglucosamine Diphosphorylase (EC 2.7.7.23), encoded by ERR2221333.contigs.RAST.CDS.462 and ERR2221333.contigs.RAST.CDS.462.
- UDP-N-acetyl-alpha-D-glucosamine(2-) <-> UDP-N-acetyl-D-mannosamine in the cytoplasm. UDP-N-acetylglucosamine 2-epimerase (EC 5.1.3.14), encoded by ERR2221333.contigs.RAST.CDS.910.
- UDP-N-acetyl-D-mannosamine + Undecaprenyl diphospho N-acetyl-glucosamine <-> N-Acetyl-beta-D-mannosaminyl-1,4-N-acetyl-D- glucosaminyldiphosphoundecaprenol + H+ + UDP in the cytoplasm. beta-1,4-N-acetylmannosaminyltransferase (EC 2.4.1.187), encoded by ERR2221333.contigs.RAST.CDS.1087 or ERR2221333.contigs.RAST.CDS.914.
- UDP-N-acetyl-alpha-D-glucosamine(2-) <-> UDP-N-acetyl-D-galactosamine(2-) in the cytoplasm. UDP-N-Acetylglucosamine 4-Epimerase (EC 5.1.3.7), encoded by ERR2221333.contigs.RAST.CDS.1145 or ERR2221333.contigs.RAST.CDS.1902.
- Phosphoenolpyruvate + UDP-N-acetyl-alpha-D-glucosamine(2-) <-> phosphate + UDP-N-acetyl-3-O-(1-carboxyvinyl)-D-glucosamine in the cytoplasm. UDP-N-acetylglucosamine 1-carboxyvinyltransferase (EC 2.5.1.7), encoded by ERR2221333.contigs.RAST.CDS.210.

Genes: ERR2221333.contigs.RAST.CDS.176, ERR2221333.contigs.RAST.CDS.177, ERR2221333.contigs.RAST.CDS.140, ERR2221333.contigs.RAST.CDS.970, ERR2221333.contigs.RAST.CDS.1085, ERR2221333.contigs.RAST.CDS.136, ERR2221333.contigs.RAST.CDS.154, ERR2221333.contigs.RAST.CDS.137, ERR2221333.contigs.RAST.CDS.424, ERR2221333.contigs.RAST.CDS.771, ERR2221333.contigs.RAST.CDS.761, ERR2221333.contigs.RAST.CDS.1087, ERR2221333.contigs.RAST.CDS.914, ERR2221333.contigs.RAST.CDS.910, ERR2221333.contigs.RAST.CDS.1145, ERR2221333.contigs.RAST.CDS.1902, ERR2221333.contigs.RAST.CDS.210, ERR2221333.contigs.RAST.CDS.462

Subsystem: Aminosugar metabolism